# Cationic antimicrobial peptide (CAMP) resistance - Cereibacter sphaeroides KD131
KEGG pathway rsk01503
Organism: Cereibacter sphaeroides KD131 (Prokaryotes > Bacteria > Alphaproteobacteria > Cereibacter)
Projected from a reference pathway through KEGG orthologs, so not all of it need apply to this organism.
Class: Human Diseases > Drug resistance: antimicrobial

Cationic antimicrobial peptides (CAMPs) play an important role in host defense against microbial infection and are key components of the innate immune response. These are found among all classes of life ranging from prokaryotes to humans. In addition to the natural peptides, thousands of synthetic variants have been produced. CAMPs weaken the integrity of the bacterial inner and outer membranes and subsequently kill bacterial cells. On the other hand, bacteria have developed a number of mechanisms against CAMPs. These resistance mechanisms include decreased affinity to CAMPs by substitution of anionic cell surface constituents with cationic molecules; biosynthesis and crosslinking of cell envelope components; external trapping mechanisms that bind or neutralize the CAMPs by direct secretion of proteins, or the release of CAMPs binding molecules from the host cell surface; membrane efflux pumps; and production of peptidases.

Interactions and regulation (reference wiring, genes placed by orthology)
- Key: -> activation, -| inhibition, => induced expression, =| repressed expression, --- binding, -+- dissociation, ..> indirect effect, -/- lost interaction, ... state change.
- RSKD131_1551 [prtC] -| LL-37
- RSKD131_0542 [acrA] group (RSKD131_0542 [acrA], RSKD131_1106 [acrA], RSKD131_1165 [acrA], RSKD131_1794 [acrA], RSKD131_3491 [acrA]) --- RSKD131_0541 [acrB] group (RSKD131_0541 [acrB], RSKD131_1105 [acrB], RSKD131_1164 [acrB], RSKD131_1793 [acrB], RSKD131_3490 [acrB])
- the complex of RSKD131_0542 [acrA] group + RSKD131_0541 [acrB] group --- RSKD131_1576 [tolC]
- RSKD131_1031 [lpxA] -> KDO2-lipid A

Genes
- RSKD131_3263: Phosphatidylethanolamine:Kdo2-lipid A phosphoethanolamine transferase [K03760; EC 2.7.8.43]
- RSKD131_1551: Serralysin [K01406; EC 3.4.24.40]
- RSKD131_1302: N-acetylmuramoyl-L-alanine amidase precursor [K01448; EC 3.5.1.28]
- RSKD131_0053: ErfK/YbiS/YcfS/YnhG family protein precursor [K19236]
- RSKD131_0184: ErfK/YbiS/YcfS/YnhG family protein precursor [K19236]
- RSKD131_1567: ErfK/YbiS/YcfS/YnhG family protein precursor [K19236]
- RSKD131_1684: Protease Do precursor [K04771; EC 3.4.21.107]
- RSKD131_3420: Protease Do precursor [K04771; EC 3.4.21.107]
- RSKD131_0542: Efflux transporter, RND family, MFP subunit [K03585]
- RSKD131_1106: Efflux transporter, RND family, MFP subunit precursor [K03585]
- RSKD131_1165: Efflux transporter, RND family, MFP subunit [K03585]
- RSKD131_1794: Efflux transporter, RND family, MFP subunit precursor [K03585]
- RSKD131_3491: Efflux transporter, RND family, MFP subunit precursor [K03585]
- RSKD131_0541: Acriflavin resistance protein [K18138]
- RSKD131_1105: Acriflavin resistance protein [K18138]
- RSKD131_1164: Acriflavin resistance protein [K18138]
- RSKD131_1793: Acriflavin resistance protein [K18138]
- RSKD131_3490: Transporter, hydrophobe/amphiphile efflux-1 (HAE1) family [K18138]
- RSKD131_1576: Type I secretion outer membrane protein, TolC family precursor [K12340]
- RSKD131_1031: UDP-N-acetylglucosamine acyltransferase [K00677; EC 2.3.1.129]
- RSKD131_3334: Hypothetical Protein [K14205; EC 2.3.2.3]
